Organism: Utricularia gibba
Source: MapMan bin assignment (PLAZA 5.0)

Qa-type SNARE components (17):
unitig_578.g16777, unitig_578.g15813, unitig_37.g12624, unitig_8.g3923, unitig_46.g18372, unitig_22.g6862, unitig_699.g19789, unitig_699.g19879, unitig_32.g10896, unitig_748.g7572, unitig_85.g27221, unitig_22.g5141, unitig_748.g7499, unitig_46.g18218, unitig_52.g17202, unitig_578.g16709, unitig_0.g2163

Qb-type SNARE components (13):
unitig_22.g6904, unitig_22.g6958, unitig_32.g10889, unitig_52.g17214, unitig_578.g16057, unitig_699.g19914, unitig_736.g22236, unitig_748.g8263, unitig_748.g8293, unitig_748.g8612, unitig_8.g3386, unitig_8.g3457, unitig_8.g4943

Qbc-type SNARE components (3):
unitig_749.g13435, unitig_26.g9664, unitig_749.g13211

Qc-type SNARE components (11):
unitig_37.g12355, unitig_736.g22417, unitig_0.g987, unitig_44.g31551, unitig_746.g26763, unitig_899.g15635, unitig_8.g4787, unitig_578.g16291, unitig_8.g4276, unitig_899.g15221, unitig_46.g18655

R-type SNARE longin components (14):
unitig_26.g9779, unitig_746.g26753, unitig_899.g15366, unitig_85.g27278, unitig_26.g9281, unitig_60.g25723, unitig_748.g8772, unitig_899.g15450, unitig_26.g9778, unitig_62.g23483, unitig_52.g17568, unitig_699.g19333, unitig_0.g177, unitig_90.g27524

Non-SNARE-type phytolongin (3):
unitig_90.g27524 unitig_46.g17978 unitig_26.g9857

MapMan bin: Vesicle trafficking > post-Golgi trafficking > target membrane fusion > membrane fusion complexes
Identifier: 22.3.5.1
Parent bin: Vesicle trafficking > post-Golgi trafficking > target membrane fusion
Child terms with annotated genes: Vesicle trafficking > post-Golgi trafficking > target membrane fusion > membrane fusion complexes > Qa-type SNARE components (17); Vesicle trafficking > post-Golgi trafficking > target membrane fusion > membrane fusion complexes > Qb-type SNARE components (13); Vesicle trafficking > post-Golgi trafficking > target membrane fusion > membrane fusion complexes > Qbc-type SNARE components (3); Vesicle trafficking > post-Golgi trafficking > target membrane fusion > membrane fusion complexes > Qc-type SNARE components (11); Vesicle trafficking > post-Golgi trafficking > target membrane fusion > membrane fusion complexes > R-type SNARE longin components (14); Vesicle trafficking > post-Golgi trafficking > target membrane fusion > membrane fusion complexes > non-SNARE-type phytolongin (3)
